Reactions with no subsystem in Spiroplasma citri R8 A2
Subsystem of EMBL GEMs Spiroplasma citri R8 A2, a genome-scale metabolic model of Spiroplasma citri R8 A2. It holds 2 reactions and 1 gene.

- 3-Phospho-D-glycerate <=> D-Glycerate 2-phosphate in the cytosol. Phosphoglycerate mutase (EC 5.4.2.12), encoded by gpmI.
- 0.000215957 10-Formyltetrahydrofolate + 0.497466 L-Alanine + 0.000215957 S-Adenosyl-L-methionine + 0.286451 L-Arginine + 0.233442 L-Asparagine + 0.233442 L-Aspartate + 52.4155 ATP + 0.00504062 Calcium + 0.00504062 Chloride + 0.000557809 CoA + 9.68419e-05 Co2+ + 0.129292 CTP + 0.000686609 Cu2+ + 0.0886878 L-Cysteine + 0.0253397 DATP + 0.0261638 DCTP + 0.0261638 DGTP + 0.0253397 DTTP + 0.000215957 FAD + 0.00650293 Fe2+ + 0.00756142 Fe3+ + 0.254849 L-Glutamine + 0.254849 L-Glutamate + 0.59329 Glycine + 0.208303 GTP + 47.0666 H2O + 0.0917461 L-Histidine + 0.281354 L-Isoleucine + 0.189029 Potassium + 0.436303 L-Leucine + 0.332324 L-Lysine + 0.148832 L-Methionine + 0.00840103 Magnesium + 0.000215957 5,10-Methylenetetrahydrofolate + 0.000669178 Mn2+ + 9.68419e-05 Menaquinol 8 + 0.00177318 NAD+ + 0.000432883 NADP+ + 0.179414 L-Phenylalanine + 0.214074 L-Proline + 0.000215957 Pyridoxal 5'-phosphate + 0.000215957 Riboflavin + 0.208977 L-Serine + 0.004201 Sulfate + 0.000215957 5,6,7,8-Tetrahydrofolate + 0.000215957 Thiamine diphosphate + 0.245675 L-Threonine + 0.0550478 L-Tryptophan + 0.133541 L-Tyrosine + 0.0968419 Undecaprenyl-diphospho-N-acetylmuramoyl-(N-acetylglucosamine)-L-ala-D-glu-meso-2,6-diaminopimeloyl-D-ala-D-ala + 0.139553 UTP + 0.409798 L-Valine + 0.000330231 Zinc => 52.2462 ADP + 52.2462 H+ + 52.242 Phosphate + 0.749462 Diphosphate in the cytosol. Biomass reaction, no gene assigned.